RNA polymerase in Paradevosia shaoguanensis J5-3

Genome GCF_016801025.1 (Alphaproteobacteria); 7 of 16 orthologous groups present.

- RpoA, DNA-directed RNA polymerase, alpha subunit/40 kD subunit (COG0202): JNE37_RS17270 (WP_035038420.1, 339 aa)
- RpoB, DNA-directed RNA polymerase, beta subunit/140 kD subunit (COG0085): JNE37_RS17105 (WP_035038329.1, 1379 aa)
- RpoC, DNA-directed RNA polymerase, beta' subunit/160 kD subunit (COG0086): JNE37_RS17110 (WP_203063986.1, 1396 aa)
- RpoD, DNA-directed RNA polymerase, sigma subunit (sigma70/sigma32) (COG0568): JNE37_RS12385 (WP_035088525.1, 292 aa), JNE37_RS14520 (WP_035030547.1, 686 aa)
- RpoE, DNA-directed RNA polymerase specialized sigma subunit, sigma24 family (COG1595): JNE37_RS06510 (WP_203065719.1, 181 aa), JNE37_RS11575 (WP_035094880.1, 170 aa), JNE37_RS12525 (WP_035088624.1, 179 aa), JNE37_RS13450 (WP_035028676.1, 264 aa), JNE37_RS13460 (WP_035028670.1, 182 aa), JNE37_RS14805 (WP_203063537.1, 285 aa), JNE37_RS15275 (WP_203063622.1, 238 aa)
- RpoN, DNA-directed RNA polymerase specialized sigma subunit, sigma54 homolog (COG1508): JNE37_RS06810 (WP_203065754.1, 501 aa)
- RpoZ, DNA-directed RNA polymerase, subunit K/omega (COG1758): JNE37_RS21435 (WP_035030018.1, 122 aa)
Not found in this genome: RpoE (COG3343), RpoEps (COG5503), RpoF (COG1460), FliA (COG1191), RPB5 (COG2012), RPB7 (COG1095), RPB9 (COG1594), RPB11 (COG1761), RPC10 (COG1996)
